MapMan bin: Cell wall organisation > pectin > modification and degradation > pectin-dependent cell adhesion > pectin methyltransferase (QUA2)
Species: Glycine max
Database: MapMan bin assignment (MapMan store resource 533)
Identifier: 21.3.5.5.2
Parent bin: Cell wall organisation > pectin > modification and degradation > pectin-dependent cell adhesion

Genes assigned to this bin (2):
- glyma.07g226100
- LOC100795712 (probable pectin methyltransferase QUA2)
